A KEGG organism pathway
Organism: Bergeyella cardium (Prokaryotes > Bacteria > Bacteroidota > Bergeyella)
Derived from the reference map by orthology, which does not show that the pathway is active here.

[Reaction sequence 1]
(1) UDP-glucose => UDP-glucuronate. UDP-glucose + H2O + 2 NAD+ <=> UDP-glucuronate + 2 NADH + 2 H+ (R00286, EC 1.1.1.22). Catalysed by UDPglucose 6-dehydrogenase: DBX24_07380.
(2) UDP-glucuronate <=> UDP-D-galacturonate (R01385, EC 5.1.3.6). Catalysed by UDP-glucuronate 4-epimerase: DBX24_06275.

Name of this pathway: Ascorbate and aldarate metabolism - Bergeyella cardium
KEGG pathway bcad00053
Class: Metabolism > Carbohydrate metabolism

[Modules complete in this genome]
- UDP-GlcA/GalA biosynthesis, UDP-Glc => UDP-GlcA => UDP-GalA (M00999)
